AGORA2 Yersinia enterocolitica subsp palearctica YE P4: Ubiquinone and other terpenoid-quinone biosynthesis
Organism: Yersinia enterocolitica subsp palearctica YE P4
24 reactions and 17 genes.

1. oxidoreductase (2OMMBOX), EC 1.14.13.-
   2-Octaprenyl-3-methyl-6-methoxy-1,4-benzoquinone + Nicotinamide adenine dinucleotide phosphate - reduced + O2 => Water + Nicotinamide adenine dinucleotide phosphate + 2-Octaprenyl-3-methyl-5-hydroxy-6-methoxy-1,4-benzoquinone  (cytosol)
   Genes: 1329364.3.1872_16.peg

2. 3-demethylubiquinone-9 3-o-methyltransferase (DMQMT2), EC 2.1.1.64
   S-Adenosyl-L-methionine + 2-Octaprenyl-3-methyl-5-hydroxy-6-methoxy-1,4-benzoquinone <=> S-Adenosyl-L-homocysteine + Ubiquinone-8  (cytosol)
   Genes: 1329364.3.266_11.peg or 1329364.3.266_11.peg

3. S-adenosylmethione:2-demthylmenaquinone methyltransferase (menaquinone 8) (AMMQT8r)
   2-Demethylmenaquinone 8 + S-Adenosyl-L-methionine <=> S-Adenosyl-L-homocysteine + proton + Menaquinone 8  (cytosol)
   Genes: 1329364.3.3427.peg

4. S-adenosylmethione:2-demthylmenaquinole methyltransferase (menaquinone 8) (AMMQLT8), EC 2.1.1.163
   2-Demethylmenaquinol 8 + S-Adenosyl-L-methionine => S-Adenosyl-L-homocysteine + proton + Menaquinol 8  (cytosol)

5. Chorismate pyruvate lyase (CHRPL), EC 4.1.3.40
   chorismate => 4-hydroxybenzoate + Pyruvate  (cytosol)
   Genes: 1329364.3.2724_1.peg

6. Hydroxybenzoate octaprenyltransferase (HBZOPT), EC 2.5.1.39
   4-hydroxybenzoate + all-trans-Octaprenyl diphosphate => 3-Octaprenyl-4-hydroxybenzoate + Diphosphate  (cytosol)
   Genes: 1329364.3.2723_4.peg

7. Octaprenyl-hydroxybenzoate decarboxylase (OPHBDC), EC 4.1.1.-
   3-Octaprenyl-4-hydroxybenzoate + proton => 2-Octaprenylphenol + Carbon dioxide  (cytosol)
   Genes: 1329364.3.3436_6.peg

8. R04987 (NOPHMO), EC 1.14.13.-
   2-Octaprenylphenol + proton + Nicotinamide adenine dinucleotide phosphate - reduced + O2 => 2-Octaprenyl-6-hydroxyphenol + Water + Nicotinamide adenine dinucleotide phosphate  (cytosol)
   Genes: 1329364.3.3964.peg

9. 2-octaprenyl-6-hydroxyphenol methylase (OHPHM), EC 2.1.1.222, 2.1.1.64
   2-Octaprenyl-6-hydroxyphenol + S-Adenosyl-L-methionine => 2-Octaprenyl-6-methoxyphenol + S-Adenosyl-L-homocysteine + proton  (cytosol)
   Genes: 1329364.3.266_11.peg or 1329364.3.266_11.peg

10. 2-octaprenyl-6-methoxyphenol hydroxylase (2OMPHH), EC 1.14.13.-
   2-Octaprenyl-6-methoxyphenol + O2 => 2-Octaprenyl-6-methoxy-1,4-benzoquinone + Water  (cytosol)
   Genes: 1329364.3.3963.peg

11. 2-octaprenyl-6-methoxyphenol hydroxylase (anaerobic) (OMPHHX3), EC 1.14.13.-
   2-Octaprenyl-6-methoxyphenol + 2 ATP + 3 Water + Nicotinamide adenine dinucleotide => 2-Octaprenyl-6-methoxy-1,4-benzoquinol + 2 ADP + 3 proton + Nicotinamide adenine dinucleotide - reduced + 2 hydrogenphosphate  (cytosol)

12. 2-Octaprenyl-6-methoxy-benzoquinol methylase (OMBZLM), EC 2.1.1.201
   2-Octaprenyl-6-methoxy-1,4-benzoquinol + S-Adenosyl-L-methionine => 2-Octaprenyl-3-methyl-6-methoxy- 1,4-benzoquinol + S-Adenosyl-L-homocysteine + proton  (cytosol)

13. 2-Octaprenyl-3-methyl-6-methoxy-1,4-benzoquinol hydroxylase (anaerobic) (OMMBLHX3), EC 1.14.13.-
   2-Octaprenyl-3-methyl-6-methoxy- 1,4-benzoquinol + 2 ATP + 3 Water + Nicotinamide adenine dinucleotide => 2-Octaprenyl-3-methyl-5-hydroxy-6-methoxy-1,4-benzoquinol + 2 ADP + 3 proton + Nicotinamide adenine dinucleotide - reduced + 2 hydrogenphosphate  (cytosol)

14. 3-Dimethylubiquinonol 3-methyltransferase (DMQMT), EC 2.1.1.64
   2-Octaprenyl-3-methyl-5-hydroxy-6-methoxy-1,4-benzoquinol + S-Adenosyl-L-methionine => S-Adenosyl-L-homocysteine + proton + Ubiquinol-8  (cytosol)

15. 2-Octaprenylphenol hydroxylase (anaerobic) (OPHHX3)
   2-Octaprenylphenol + 2 ATP + 3 Water + Nicotinamide adenine dinucleotide => 2-Octaprenyl-6-hydroxyphenol + 2 ADP + 3 proton + Nicotinamide adenine dinucleotide - reduced + 2 hydrogenphosphate  (cytosol)

16. isochorismate synthase (ICHORS), EC 5.4.99.6
   chorismate <=> Isochorismate  (cytosol)
   Genes: 1329364.3.244.peg

17. 2-succinyl-5-enolpyruvyl-6-hydroxy-3-cyclohexene-1-carboxylic-acid synthase (SEPHCHS), EC 2.2.1.9
   2-Oxoglutarate + proton + Isochorismate => 2-Succinyl-5-enolpyruvyl-6-hydroxy-3-cyclohexene-1-carboxylate + Carbon dioxide  (cytosol)
   Genes: 1329364.3.246.peg

18. 2-succinyl-6-hydroxy-2,4-cyclohexadiene-1-carboxylate synthase (SHCHCS3), EC 4.2.99.20
   2-Succinyl-5-enolpyruvyl-6-hydroxy-3-cyclohexene-1-carboxylate => 2-Succinyl-6-hydroxy-2,4-cyclohexadiene-1-carboxylate + Pyruvate  (cytosol)
   Genes: 1329364.3.247.peg

19. O-succinylbenzoate-CoA synthase (SUCBZS), EC 4.2.1.-
   2-Succinyl-6-hydroxy-2,4-cyclohexadiene-1-carboxylate => Water + o-Succinylbenzoate  (cytosol)
   Genes: 1329364.3.249.peg

20. o-succinylbenzoate-CoA ligase (SUCBZL), EC 6.2.1.26
   ATP + Coenzyme A + o-Succinylbenzoate => AMP + Diphosphate + O-Succinylbenzoyl-CoA  (cytosol)
   Genes: 1329364.3.250.peg

21. 1,4-dihydroxy-2-naphthoyl-CoA synthase (DHNAS)
   proton + O-Succinylbenzoyl-CoA => 1,4-Dihydroxy-2-naphthoyl-CoA + Water  (cytosol)
   Genes: YEP4_RS18785

22. 1,4-dihydroxy-2-naphthoyl-CoA hydrolase (NCOAH)
   1,4-Dihydroxy-2-naphthoyl-CoA + Water => Coenzyme A + 1,4-Dihydroxy-2-naphthoate + proton  (cytosol)
   Genes: 1329364.3.825.peg

23. 1,4-dihydroxy-2-naphthoate octaprenyltransferase (DHNAOT)
   1,4-Dihydroxy-2-naphthoate + all-trans-Octaprenyl diphosphate => 2-Demethylmenaquinone 8 + Carbon dioxide + proton + Diphosphate  (cytosol)
   Genes: 1329364.3.2781.peg

24. naphthoate synthase (NPHS), EC 4.1.3.36
   O-Succinylbenzoyl-CoA => Coenzyme A + 1,4-Dihydroxy-2-naphthoate  (cytosol)
   Genes: 1329364.3.248.peg

Genes: 1329364.3.1872_16.peg, 1329364.3.3963.peg, 1329364.3.3427.peg, 1329364.3.2724_1.peg, 1329364.3.2781.peg, YEP4_RS18785, 1329364.3.266_11.peg, 1329364.3.2723_4.peg, 1329364.3.244.peg, 1329364.3.825.peg, 1329364.3.3964.peg, 1329364.3.248.peg, 1329364.3.3436_6.peg, 1329364.3.246.peg, 1329364.3.247.peg, 1329364.3.250.peg, 1329364.3.249.peg